# Carubv10004602m.g targets

Organism: Capsella rubella
Source: PlantRegMap
Method: promoter motif matches that lie in conserved elements or pass the FunTFBS conservation filter

Targets with a functional binding site (FunTFBS) (35):
Carubv10000356m.g, Carubv10001345m.g, Carubv10001981m.g, Carubv10003877m.g, Carubv10004686m.g, Carubv10004907m.g, Carubv10005096m.g, Carubv10005210m.g, Carubv10006222m.g, Carubv10006713m.g, Carubv10008698m.g, Carubv10009451m.g, Carubv10010464m.g, Carubv10010655m.g, Carubv10010946m.g, Carubv10011075m.g, Carubv10011140m.g, Carubv10012615m.g, Carubv10013413m.g, Carubv10015526m.g, Carubv10015955m.g, Carubv10017038m.g, Carubv10018520m.g, Carubv10020473m.g, Carubv10020735m.g,
Carubv10021883m.g, Carubv10022192m.g, Carubv10023385m.g, Carubv10024561m.g, Carubv10024975m.g, Carubv10025066m.g, Carubv10025499m.g, Carubv10026260m.g, Carubv10027246m.g, Carubv10028253m.g

Targets with a motif in a conserved element (229):
Carubv10007935m.g Carubv10015258m.g Carubv10008630m.g Carubv10003401m.g Carubv10013745m.g Carubv10014223m.g Carubv10026830m.g Carubv10018592m.g Carubv10018034m.g Carubv10010960m.g Carubv10025638m.g Carubv10025291m.g Carubv10009327m.g Carubv10025299m.g Carubv10019901m.g Carubv10022518m.g Carubv10025821m.g Carubv10011484m.g Carubv10010043m.g Carubv10013010m.g Carubv10015120m.g Carubv10009059m.g Carubv10024108m.g Carubv10004737m.g Carubv10003514m.g
Carubv10022095m.g Carubv10027514m.g Carubv10001559m.g Carubv10016584m.g Carubv10002973m.g Carubv10021060m.g Carubv10005939m.g Carubv10018384m.g Carubv10018102m.g Carubv10015990m.g Carubv10002831m.g Carubv10018501m.g Carubv10016458m.g Carubv10014462m.g Carubv10022253m.g Carubv10028664m.g Carubv10000776m.g Carubv10028461m.g Carubv10021898m.g Carubv10004928m.g Carubv10020232m.g Carubv10006457m.g Carubv10005361m.g Carubv10023948m.g Carubv10027556m.g
Carubv10016432m.g Carubv10020985m.g Carubv10012069m.g Carubv10009637m.g Carubv10006413m.g Carubv10001815m.g Carubv10002897m.g Carubv10027846m.g Carubv10009911m.g Carubv10022555m.g Carubv10016605m.g Carubv10010479m.g Carubv10026643m.g Carubv10017489m.g Carubv10003741m.g Carubv10021483m.g Carubv10000774m.g Carubv10028550m.g Carubv10022287m.g Carubv10008321m.g Carubv10000319m.g Carubv10018750m.g Carubv10022282m.g Carubv10007291m.g Carubv10001147m.g
Carubv10026454m.g Carubv10026319m.g Carubv10017660m.g Carubv10020105m.g Carubv10018595m.g Carubv10016286m.g Carubv10004347m.g Carubv10024939m.g Carubv10005401m.g Carubv10021350m.g Carubv10017302m.g Carubv10006425m.g Carubv10001724m.g Carubv10017320m.g Carubv10015338m.g Carubv10024038m.g Carubv10005324m.g Carubv10003677m.g Carubv10010673m.g Carubv10019363m.g Carubv10009392m.g Carubv10000756m.g Carubv10023490m.g Carubv10009204m.g Carubv10024140m.g
Carubv10007389m.g Carubv10016818m.g Carubv10019630m.g Carubv10008296m.g Carubv10014891m.g Carubv10022866m.g Carubv10024834m.g Carubv10003047m.g Carubv10015062m.g Carubv10014004m.g Carubv10014065m.g Carubv10014469m.g Carubv10011509m.g Carubv10018688m.g Carubv10017882m.g Carubv10026248m.g Carubv10007129m.g Carubv10024858m.g Carubv10006728m.g Carubv10022570m.g Carubv10012499m.g Carubv10006254m.g Carubv10018278m.g Carubv10015626m.g Carubv10023708m.g
Carubv10004650m.g Carubv10021347m.g Carubv10020432m.g Carubv10025518m.g Carubv10012893m.g Carubv10013073m.g Carubv10001139m.g Carubv10015794m.g Carubv10008596m.g Carubv10015339m.g Carubv10026770m.g Carubv10016625m.g Carubv10012258m.g Carubv10000320m.g Carubv10027892m.g Carubv10012023m.g Carubv10022312m.g Carubv10012832m.g Carubv10015943m.g Carubv10014418m.g Carubv10010413m.g Carubv10009876m.g Carubv10028140m.g Carubv10000126m.g Carubv10022732m.g
Carubv10012912m.g Carubv10000184m.g Carubv10008817m.g Carubv10016084m.g Carubv10012727m.g Carubv10022370m.g Carubv10028654m.g Carubv10015427m.g Carubv10007207m.g Carubv10012671m.g Carubv10020376m.g Carubv10025089m.g Carubv10002989m.g Carubv10019578m.g Carubv10024687m.g Carubv10026161m.g Carubv10019792m.g Carubv10000390m.g Carubv10001505m.g Carubv10001538m.g Carubv10000434m.g Carubv10004377m.g Carubv10018616m.g Carubv10007723m.g Carubv10006395m.g
Carubv10005664m.g Carubv10006517m.g Carubv10026974m.g Carubv10005807m.g Carubv10012957m.g Carubv10016670m.g Carubv10002552m.g Carubv10007453m.g Carubv10018639m.g Carubv10022000m.g Carubv10003494m.g Carubv10002384m.g Carubv10023187m.g Carubv10006394m.g Carubv10028388m.g Carubv10010544m.g Carubv10019136m.g Carubv10025185m.g Carubv10003388m.g Carubv10011564m.g Carubv10008328m.g Carubv10019115m.g Carubv10004123m.g Carubv10015937m.g Carubv10021734m.g
Carubv10000563m.g Carubv10027532m.g Carubv10004879m.g Carubv10028595m.g Carubv10015533m.g Carubv10008312m.g Carubv10011730m.g Carubv10014581m.g Carubv10015301m.g Carubv10025994m.g Carubv10008753m.g Carubv10011627m.g Carubv10018580m.g Carubv10020072m.g Carubv10015789m.g Carubv10027812m.g Carubv10011507m.g Carubv10024275m.g Carubv10005733m.g Carubv10015978m.g Carubv10024671m.g Carubv10024635m.g Carubv10010745m.g Carubv10007359m.g Carubv10005373m.g
Carubv10023112m.g Carubv10021767m.g Carubv10017325m.g Carubv10016048m.g
